A KEGG organism pathway
Organism: Roseateles sp. DAIF2 (Prokaryotes > Bacteria > Betaproteobacteria > Roseateles)
Genes are placed on KEGG's reference pathway by orthology. The organism may not use every step.

[Reactions]
1,2-Dichloroethane => 2-Chloroethanol. 1,2-Dichloroethane + H2O <=> 2-Chloroethanol + Hydrochloric acid (R05284, EC 3.8.1.5). Catalysed by haloalkane dehalogenase: G8A07_13370.
Chloroacetaldehyde => Chloroacetic acid. Chloroacetaldehyde + NAD+ + H2O <=> Chloroacetic acid + NADH + H+ (R05286, EC 1.2.1.3). Catalysed by aldehyde dehydrogenase (NAD+): G8A07_04280.
Chloroacetic acid => Glycolate. Chloroacetic acid + H2O <=> Glycolate + Hydrochloric acid (R05287, EC 3.8.1.3). Catalysed by haloacetate dehalogenase: G8A07_17485.
trans-1,3-Dichloropropene => trans-3-Chloro-2-propene-1-ol. trans-1,3-Dichloropropene + H2O <=> trans-3-Chloro-2-propene-1-ol + Hydrochloric acid (R05367, EC 3.8.1.5). Catalysed by haloalkane dehalogenase: G8A07_13370.
trans-3-Chloro-2-propene-1-ol => trans-3-Chloroallyl aldehyde. trans-3-Chloro-2-propene-1-ol + NAD+ <=> trans-3-Chloroallyl aldehyde + NADH + H+ (R05233, EC 1.1.1.1). Catalysed by S-(hydroxymethyl)glutathione dehydrogenase / alcohol dehydrogenase: G8A07_02930; alcohol dehydrogenase, propanol-preferring: G8A07_14975.
trans-3-Chloroallyl aldehyde => trans-3-Chloroacrylic acid. trans-3-Chloroallyl aldehyde + H2O <=> trans-3-Chloroacrylic acid + 2 H+ (R05237, EC 1.2.1.3). Catalysed by aldehyde dehydrogenase (NAD+): G8A07_04280.
cis-1,3-Dichloropropene => cis-3-Chloro-2-propene-1-ol. cis-1,3-Dichloropropene + H2O <=> cis-3-Chloro-2-propene-1-ol + Hydrochloric acid (R05368, EC 3.8.1.5). Catalysed by haloalkane dehalogenase: G8A07_13370.
cis-3-Chloro-2-propene-1-ol => cis-3-Chloroallyl aldehyde. cis-3-Chloro-2-propene-1-ol + NAD+ <=> cis-3-Chloroallyl aldehyde + NADH + H+ (R05234, EC 1.1.1.1). Catalysed by S-(hydroxymethyl)glutathione dehydrogenase / alcohol dehydrogenase: G8A07_02930; alcohol dehydrogenase, propanol-preferring: G8A07_14975.
cis-3-Chloroallyl aldehyde => cis-3-Chloroacrylic acid. cis-3-Chloroallyl aldehyde + H2O <=> cis-3-Chloroacrylic acid + 2 H+ (R05238, EC 1.2.1.3). Catalysed by aldehyde dehydrogenase (NAD+): G8A07_04280.

This pathway is Chloroalkane and chloroalkene degradation - Roseateles sp. DAIF2.
KEGG pathway kia00625
Class: Metabolism > Xenobiotics biodegradation and metabolism
